Regulon: LOC103867859 targets
Species: Brassica rapa
Database: PlantRegMap
Product: transcription factor MYB41
Method: promoter motif matches that lie in conserved elements or pass the FunTFBS conservation filter

Targets with a functional binding site (FunTFBS) (36):
LOC103827726, LOC103829762, LOC103831138, LOC103832348, LOC103832696, LOC103834350, LOC103835597, LOC103836386, LOC103836475, LOC103837821, LOC103837885, LOC103838236, LOC103840870, LOC103840991, LOC103846575, LOC103847359, LOC103847436, LOC103847437, LOC103848156, LOC103848189, LOC103854479, LOC103855320, LOC103855372, LOC103856750, LOC103858086,
LOC103858523, LOC103863381, LOC103863631, LOC103864286, LOC103866192, LOC103869299, LOC103870103, LOC103871052, LOC103873111, LOC103873112, TRNAW-CCA

Targets with a motif in a conserved element (145):
LOC103827541 LOC103827588 LOC103827779 LOC103828142 LOC103828491 LOC103828802 LOC103829132 LOC103829355 LOC103829920 LOC103830556 LOC103831287 LOC103832160 LOC103832452 LOC103832478 LOC103833144 LOC103833295 LOC103833584 LOC103834294 LOC103834655 LOC103835431 LOC103835432 LOC103835574 LOC103835817 LOC103835884 LOC103835893
LOC103836629 LOC103837233 LOC103837350 LOC103837623 LOC103837671 LOC103837672 LOC103837797 LOC103837924 LOC103838028 LOC103838117 LOC103838410 LOC103840249 LOC103840410 LOC103840711 LOC103841251 LOC103842642 LOC103842889 LOC103842994 LOC103843119 LOC103843164 LOC103843365 LOC103843437 LOC103843551 LOC103844312 LOC103844597
LOC103844663 LOC103845264 LOC103845534 LOC103845840 LOC103845923 LOC103845972 LOC103846301 LOC103847074 LOC103847197 LOC103847421 LOC103848851 LOC103849025 LOC103850026 LOC103850170 LOC103850478 LOC103850512 LOC103850867 LOC103850996 LOC103851135 LOC103851274 LOC103851538 LOC103851644 LOC103851848 LOC103851891 LOC103852007
LOC103852025 LOC103852434 LOC103852814 LOC103853214 LOC103853229 LOC103853482 LOC103854565 LOC103854788 LOC103854794 LOC103855083 LOC103855496 LOC103855569 LOC103855650 LOC103855911 LOC103856530 LOC103857439 LOC103857960 LOC103858199 LOC103858200 LOC103858598 LOC103858995 LOC103858996 LOC103859369 LOC103859376 LOC103859855
LOC103860404 LOC103860966 LOC103861366 LOC103861464 LOC103861755 LOC103861906 LOC103862436 LOC103862516 LOC103862563 LOC103863064 LOC103863091 LOC103863377 LOC103863419 LOC103863572 LOC103864051 LOC103864091 LOC103864238 LOC103864726 LOC103864806 LOC103865574 LOC103865848 LOC103865849 LOC103866482 LOC103866536 LOC103867051
LOC103867064 LOC103867229 LOC103867499 LOC103867544 LOC103868338 LOC103868374 LOC103870413 LOC103872038 LOC103872117 LOC103872471 LOC103872607 LOC103872677 LOC103872897 LOC103873017 LOC103873026 LOC103873061 LOC103873066 LOC103873305 TRNAM-CAU TRNAP-AGG
